Organism: Triticum aestivum
Source: MapMan bin assignment (PLAZA 5.0)

Genes assigned to this bin (3):
- LOC123085128 (probable UDP-3-O-acyl-N-acetylglucosamine deacetylase 1, mitochondrial)
- LOC123098197 (probable UDP-3-O-acyl-N-acetylglucosamine deacetylase 1, mitochondrial)
- LOC123092919 (probable UDP-3-O-acyl-N-acetylglucosamine deacetylase 1, mitochondrial)

MapMan bin: Lipid metabolism > lipid A biosynthesis > UDP-3-O-acyl N-acetylglucosamine deacetylase (LpxC)
Identifier: 5.6.2
Parent bin: Lipid metabolism > lipid A biosynthesis
